Riboflavin biosynthesis in Ancylobacter aquaticus

Class: Cofactor biosynthesis. Proteins placed by automatic annotation (unreviewed entries).

Sub-pathway: 2-hydroxy-3-oxobutyl phosphate from D-ribulose 5-phosphate
Step 1 of 1: 3,4-dihydroxy-2-butanone-4-phosphate synthase (EC 4.1.99.12). Genes: ribB (EV667_0570, A0A4R1IA56)
  D-ribulose 5-phosphate = (2S)-2-hydroxy-3-oxobutyl phosphate + formate + H(+) [RHEA:18457]

Sub-pathway: 5-amino-6-(D-ribitylamino)uracil from GTP
Step 1 of 4: GTP cyclohydrolase II (EC 3.5.4.25). Genes: ribA (EV667_3431, A0A4R1I101)
  GTP + 4 H2O = 2,5-diamino-6-hydroxy-4-(5-phosphoribosylamino)-pyrimidine + formate + 2 phosphate + 3 H(+) [RHEA:23704]
Step 2 of 4: diaminohydroxyphosphoribosylaminopyrimidine deaminase (EC 3.5.4.26); 5-amino-6-(5-phosphoribosylamino)uracil reductase (EC 1.1.1.193). Genes: EV667_2233 (A0A4R1ICE5)
  2,5-diamino-6-hydroxy-4-(5-phosphoribosylamino)-pyrimidine + H2O + H(+) = 5-amino-6-(5-phospho-D-ribosylamino)uracil + NH4(+) [RHEA:21868]
  5-amino-6-(5-phospho-D-ribitylamino)uracil + NADP(+) = 5-amino-6-(5-phospho-D-ribosylamino)uracil + NADPH + H(+) [RHEA:17845]

Sub-pathway: riboflavin from 2-hydroxy-3-oxobutyl phosphate and 5-amino-6-(D-ribitylamino)uracil
Step 1 of 2: 6,7-dimethyl-8-ribityllumazine synthase (EC 2.5.1.78). Genes: ribH (EV667_2235, A0A4R1HZG5)
  (2S)-2-hydroxy-3-oxobutyl phosphate + 5-amino-6-(D-ribitylamino)uracil = 6,7-dimethyl-8-(1-D-ribityl)lumazine + phosphate + 2 H2O + H(+) [RHEA:26152]

Not placed at a step:
Other members. Genes: EV667_0675 (A0A4R1I8V3)
